One subsystem of EMBL GEMs Virgibacillus halodenitrificans PDB F2, a genome-scale metabolic model of Virgibacillus halodenitrificans PDB F2: 14 reactions and 15 genes.
The model file names no subsystems; reactions are grouped by the subsystem or pathway that their identifiers have in BiGG, VMH, KEGG or MetaCyc, so a group may be only a fragment of its pathway.

- Allantoate + H2O <-> (-)-Ureidoglycolate + Urea in the cytosol. Allantoate amidinohydrolase  reversible (EC 3.5.3.4), encoded by BME96_RS18590.
- 1-(5-Phosphoribosyl)-5-[(5-phosphoribosylamino)methylideneamino]imidazole-4-carboxamide <-> 5-[(5-phospho-1-deoxyribulos-1-ylamino)methylideneamino]-1-(5-phosphoribosyl)imidazole-4-carboxamide in the cytosol. 1-(5-phosphoribosyl)-5-[(5-phosphoribosylamino)methylideneamino)imidazole-4-carboxamide isomerase (EC 5.3.1.16), encoded by hisA.
- L-Glutamine + 5-[(5-phospho-1-deoxyribulos-1-ylamino)methylideneamino]-1-(5-phosphoribosyl)imidazole-4-carboxamide -> 5-Amino-1-(5-Phospho-D-ribosyl)imidazole-4-carboxamide + D-erythro-1-(Imidazol-4-yl)glycerol 3-phosphate + L-Glutamate + H+ in the cytosol. Imidazole-glycerol-3-phosphate synthase (EC 4.1.3.-), encoded by hisF and hisH.
- D-erythro-1-(Imidazol-4-yl)glycerol 3-phosphate -> H2O + 3-(Imidazol-4-yl)-2-oxopropyl phosphate in the cytosol. Imidazoleglycerol-phosphate dehydratase (EC 4.2.1.19), encoded by hisB.
- L-Glutamate + 3-(Imidazol-4-yl)-2-oxopropyl phosphate -> 2-Oxoglutarate + L-Histidinol phosphate in the cytosol. Histidinol-phosphate transaminase (EC 2.6.1.9), encoded by hisC.
- H2O + L-Histidinol phosphate -> L-Histidinol + Phosphate in the cytosol. Histidinol-phosphatase (EC 3.1.3.15), encoded by BME96_RS01995.
- H2O + L-Histidinol + 2 NAD+ -> 3 H+ + L-Histidine + 2 NADH in the cytosol. Histidinol dehydrogenase (EC 1.1.1.23), encoded by hisD.
- L-Histidine -> Ammonium + Urocanate in the cytosol. Histidase r (EC 4.3.1.3), encoded by hutH or hutH.
- H2O + Urocanate -> 4-Imidazolone-5-propanoate in the cytosol. Urocanase (EC 4.2.1.49), encoded by hutU.
- H2O + 4-Imidazolone-5-propanoate -> H+ + N-Formimidoyl-L-glutamate in the cytosol. Imidazolonepropionase (EC 3.5.2.7), encoded by hutI.
- H+ + H2O + N-Formimidoyl-L-glutamate -> L-Glutamate + Formamide in the cytosol. Formimidoylglutamase (EC 3.5.3.8), encoded by hutG.
- ATP + Alpha-D-Ribose 5-phosphate <-> AMP + H+ + 5-Phospho-alpha-D-ribose 1-diphosphate in the cytosol. Phosphoribosylpyrophosphate synthetase (EC 2.7.6.1), encoded by BME96_RS00350.
- ATP + 5-Phospho-alpha-D-ribose 1-diphosphate -> Diphosphate + 1-(5-Phosphoribosyl)-ATP in the cytosol. ATP phosphoribosyltransferase (EC 2.4.2.17), encoded by hisG.
- H2O + 1-(5-Phosphoribosyl)-ATP -> H+ + Diphosphate + 1-(5-Phosphoribosyl)-AMP in the cytosol. Phosphoribosyl-ATP pyrophosphatase (EC 3.6.1.31), encoded by hisIE.

Subsystem: Histidine metabolism